One subsystem of 71388.4 (emmamglass/ProbioticsAndWomensHealth), a genome-scale metabolic model of Vibrio halioticoli: 16 reactions and 12 genes.
The model file names no subsystems; reactions are grouped by the subsystem or pathway that their identifiers have in BiGG, VMH, KEGG or MetaCyc, so a group may be only a fragment of its pathway.
Identifiers like sufl:FIL70_14010 are KEGG genes, often of other species, which seem to stand in for this genome's matching genes.

- o-Aminomuconate + H2O → 4-Oxalocrotonate + NH3 in the cytosol. 2-Aminomuconate Aminohydrolase (EC 3.5.99.5), encoded by sufl:FIL70_14010 or xba:C7S18_00565.
- N-Formylkynurenine + H2O ⇌ L-Kynurenine + Formate + H+ in the cytosol. Arylformamidase (EC 3.5.1.9), encoded by csb:CLSA_c32120.
- 5-Hydroxy-N-formylkynurenine + H2O ⇌ 5-Hydroxykynurenine + Formate + H+ in the cytosol. Aryl-formylamine amidohydrolase (EC 3.5.1.9), encoded by csb:CLSA_c32120.
- Formylanthranilate + H2O ⇌ Anthranilate + Formate + H+ in the cytosol. N-Formylanthranilate amidohydrolase (EC 3.5.1.9), encoded by csb:CLSA_c32120.
- 2 3-Hydroxyanthranilate + 4 O2 → 2 O2- + Cinnavalininate + 2 H2O2 + 2 H+ in the cytosol. Hydorogen-peroxide:hydrogen-peroxide oxidoreductase (EC 1.11.1.21, 1.11.1.6), encoded by vbr:A6E01_13430.
- Serotonin + Acetyl-CoA → N-Acetylserotonin + CoA + H+ in the cytosol. Acetyl-CoA:aralkylamine N-acetyltransferase (EC 2.3.1.87), encoded by mpl:Mpal_2108.
- L-Tryptophan + H2O ⇌ indol + NH3 + Pyruvate in the cytosol. L-Tryptophan Indole-Lyase (Deaminating; Pyruvate-Forming) (EC 4.1.99.1), encoded by ppr:PBPRA2532.
- Indole-3-acetamide + H2O → NH3 + Indoleacetate in the cytosol. Indole Acetamide Hydrolase (EC 3.5.1.4), encoded by lagg:B0E33_10030 or bbe:BBR47_52900.
- Indoleacetaldehyde + H2O + NAD ⇌ Indoleacetate + NADH + 2 H+ in the cytosol. Indole-3-acetaldehyde:NAD+ oxidoreductase (EC 1.2.1.3), encoded by bxe:Bxe_A0172.
- 3-Indoleacetonitrile + 2 H2O ⇌ NH3 + Indoleacetate in the cytosol. 3-Indoleacetonitrile aminohydrolase (EC 3.5.5.1), encoded by pat:Patl_0189.
- NAD + CoA + 2-Oxoadipate ⇌ NADH + CO2 + Glutaryl-CoA in the cytosol. 2-Oxoadipate Dehydrogenase Complex (EC 1.2.4.2, 1.8.1.4, 2.3.1.61), encoded by vbr:A6E01_09210.
- Tryptamine + H2O + O2 → NH3 + H2O2 + Indoleacetaldehyde in the cytosol. Tryptamine:Oxygen Oxidoreductase(Deaminating) (EC 1.4.3.22, 1.4.3.4, 1.4.3.6), encoded by exm:U719_08310.
- H2O + O2 + Serotonin → NH3 + H2O2 + 5-Hydroxyindoleacetaldehyde in the cytosol. Serotonin Oxidase (EC 1.4.3.4), encoded by exm:U719_08310.
- 5-Hydroxyindoleacetaldehyde + H2O + NAD ⇌ 5-Hydroxyindoleacetate + NADH + 2 H+ in the cytosol. 5-Hydroxyindoleacetaldehyde:NAD+ oxidoreductase (EC 1.2.1.3), encoded by bxe:Bxe_A0172.
- 3-Hydroxykynurenamine + O2 → Quinoline-4,8-diol + NH3 + H2O2 in the cytosol. 3-Hydroxykynurenamine:Oxygen Oxidoreductase(Deaminating)(Flavin-Containing) (EC 1.4.3.4), encoded by exm:U719_08310.
- 5-Hydroxykynurenamine + O2 → Quinoline-4,6-diol + NH3 + H2O2 in the cytosol. 5-Hydroxykynurenamine:Oxygen Oxidoreductase(Deaminating)(Flavin-Containing) (EC 1.4.3.4), encoded by exm:U719_08310.

Subsystem: Tryptophan metabolism